Cholesterol biosynthesis in Pitta sordida

Class: Steroid biosynthesis. Proteins placed by automatic annotation (unreviewed entries).

Member: diphosphomevalonate decarboxylase (EC 4.1.1.33). Genes: Mvd (PITSOR_R10584, A0A851FZV2)
  (R)-5-diphosphomevalonate + ATP = isopentenyl diphosphate + ADP + CO2 + phosphate [RHEA:23732]
Member: 7-dehydrocholesterol reductase (EC 1.3.1.21). Genes: Dhcr7 (PITSOR_R08563, A0A851FSY0)
  cholesterol + NADP(+) = 7-dehydrocholesterol + NADPH + H(+) [RHEA:23984]
  7-dehydrodesmosterol + NADPH + H(+) = desmosterol + NADP(+) [RHEA:46740]
Member: Delta(14)-sterol reductase (EC 1.3.1.70). Genes: Lbr (PITSOR_R13002, A0A851FTI3)
  5alpha-cholest-8,14-dien-3beta-ol + NADPH + H(+) = 5alpha-cholest-8-en-3beta-ol + NADP(+) [RHEA:46456]
  4,4-dimethyl-5alpha-cholesta-8,24-dien-3beta-ol + NADP(+) = 4,4-dimethyl-5alpha-cholesta-8,14,24-trien-3beta-ol + NADPH + H(+) [RHEA:18561]
  4,4-dimethyl-8,14-cholestadien-3beta-ol + NADPH + H(+) = 4,4-dimethyl-5alpha-cholest-8-en-3beta-ol + NADP(+) [RHEA:46812]
